MapMan bin: RNA processing > organelle machinery > ribonuclease activities > endoribonuclease (RNC3/4)
Species: Tarenaya hassleriana
Database: MapMan bin assignment (PLAZA 5.0)
Identifier: 16.11.1.8
Parent bin: RNA processing > organelle machinery > ribonuclease activities

Genes assigned to this bin (1):
- THA.LOC104810344
